MapMan bin: Cell wall organisation > cutin and suberin > cutin polyester biosynthesis > cutin synthase (CD)
Species: Trochodendron aralioides
Database: MapMan bin assignment (PLAZA 5.0)
Identifier: 21.9.5.2
Parent bin: Cell wall organisation > cutin and suberin > cutin polyester biosynthesis

Genes assigned to this bin (3):
- TAR365G0601
- TAR362G0738
- TAR636G2078
